Organism: Streptococcus bovimastitidis. Proteins placed by automatic annotation (unreviewed entries).

Sub-pathway: UDP from UMP (UMPK route)
Step 1 of 1: UMP kinase (EC 2.7.4.22). Genes: pyrH (A9Q68_04640, A0A1L8MQ20)
  UMP + ATP = UDP + ADP [RHEA:24400]

Sub-pathway: CTP from UDP
Step 2 of 2: CTP synthase (glutamine hydrolyzing) (EC 6.3.4.2). Genes: pyrG (A9Q68_10350, A0A1L8MK20)
  UTP + L-glutamine + ATP + H2O = CTP + L-glutamate + ADP + phosphate + 2 H(+) [RHEA:26426]
  L-glutamine + H2O = L-glutamate + NH4(+) [RHEA:15889]
  UTP + NH4(+) + ATP = CTP + ADP + phosphate + 2 H(+) [RHEA:16597]

Pathway: CTP biosynthesis via de novo pathway (pyrimidine metabolism) in Streptococcus bovimastitidis.
